Glycolysis / Gluconeogenesis - Paracoccidioides lutzii Pb01
KEGG pathway pbl00010
Organism: Paracoccidioides lutzii Pb01 (Eukaryotes > Fungi > Ascomycetes > Eurotiomycetes)
Derived from the reference map by orthology, which does not show that the pathway is active here.
Class: Metabolism > Carbohydrate metabolism

Glycolysis is the process of converting glucose into pyruvate and generating small amounts of ATP (energy) and NADH (reducing power). It is a central pathway that produces important precursor metabolites: six-carbon compounds of glucose-6P and fructose-6P and three-carbon compounds of glycerone-P, glyceraldehyde-3P, glycerate-3P, phosphoenolpyruvate, and pyruvate. Acetyl-CoA, another important precursor metabolite, is produced by oxidative decarboxylation of pyruvate. When the enzyme genes of this pathway are examined in completely sequenced genomes, the reaction steps of three-carbon compounds from glycerone-P to pyruvate form a conserved core module, which is found in almost all organisms and which sometimes contains operon structures in bacterial genomes. Gluconeogenesis is a synthesis pathway of glucose from noncarbohydrate precursors. It is essentially a reversal of glycolysis with minor variations of alternative paths.

Glycolysis (Embden-Meyerhof pathway), glucose => pyruvate (module M00001, complete in this genome):
1. alpha-D-Glucose => alpha-D-Glucose 6-phosphate. ATP + alpha-D-Glucose <=> ADP + alpha-D-Glucose 6-phosphate (R01786, EC 2.7.1.1). Catalysed by hexokinase: PAAG_06172, PAAG_01377, PAAG_01015.
2. alpha-D-Glucose 6-phosphate <=> D-Fructose 6-phosphate (R13199, EC 5.3.1.9). Catalysed by glucose-6-phosphate isomerase: PAAG_06526.
3. D-Fructose 6-phosphate => D-Fructose 1,6-bisphosphate. ATP + D-Fructose 6-phosphate <=> ADP + D-Fructose 1,6-bisphosphate (R00756, EC 2.7.1.11). Catalysed by 6-phosphofructokinase 1: PAAG_01583.
4. D-Fructose 1,6-bisphosphate <=> Glycerone phosphate + D-Glyceraldehyde 3-phosphate (R01068, EC 4.1.2.13). Catalysed by fructose-bisphosphate aldolase, class II: PAAG_06104, PAAG_01995.
5. Glycerone phosphate <=> D-Glyceraldehyde 3-phosphate. D-Glyceraldehyde 3-phosphate <=> Glycerone phosphate (R01015, EC 5.3.1.1). Catalysed by triosephosphate isomerase (TIM): PAAG_06460, PAAG_02585.
6. D-Glyceraldehyde 3-phosphate <=> 3-Phospho-D-glyceroyl phosphate. D-Glyceraldehyde 3-phosphate + Orthophosphate + NAD+ <=> 3-Phospho-D-glyceroyl phosphate + NADH + H+ (R01061, EC 1.2.1.12). Catalysed by glyceraldehyde 3-phosphate dehydrogenase (phosphorylating): PAAG_08468.
7. 3-Phospho-D-glyceroyl phosphate <=> 3-Phospho-D-glycerate. ATP + 3-Phospho-D-glycerate <=> ADP + 3-Phospho-D-glyceroyl phosphate (R01512, EC 2.7.2.3). Catalysed by phosphoglycerate kinase: PAAG_02869.
8. 3-Phospho-D-glycerate <=> 2-Phospho-D-glycerate. 2-Phospho-D-glycerate <=> 3-Phospho-D-glycerate (R01518, EC 5.4.2.12). Catalysed by 2,3-bisphosphoglycerate-independent phosphoglycerate mutase: PAAG_07410.
9. 2-Phospho-D-glycerate <=> Phosphoenolpyruvate. 2-Phospho-D-glycerate <=> Phosphoenolpyruvate + H2O (R00658, EC 4.2.1.11). Catalysed by enolase 1/2/3: PAAG_00771 (PAAG_11169).
10. Phosphoenolpyruvate => Pyruvate. ATP + Pyruvate <=> ADP + Phosphoenolpyruvate (R00200, EC 2.7.1.40). Catalysed by pyruvate kinase: PAAG_06380.

Gluconeogenesis, oxaloacetate => fructose-6P (module M00003, complete in this genome):
1. Oxaloacetate => Phosphoenolpyruvate. ATP + Oxaloacetate <=> ADP + Phosphoenolpyruvate + CO2 (R00341, EC 4.1.1.49). Catalysed by phosphoenolpyruvate carboxykinase (ATP): PAAG_08203.
2. Phosphoenolpyruvate <=> 2-Phospho-D-glycerate. Reaction R00658 (PAAG_00771), as in step 9 of module M00001.
3. 2-Phospho-D-glycerate <=> 3-Phospho-D-glycerate. Reaction R01518 (PAAG_07410), as in step 8 of module M00001.
4. 3-Phospho-D-glycerate <=> 3-Phospho-D-glyceroyl phosphate. Reaction R01512 (PAAG_02869), as in step 7 of module M00001.
5. 3-Phospho-D-glyceroyl phosphate <=> D-Glyceraldehyde 3-phosphate. Reaction R01061 (PAAG_08468), as in step 6 of module M00001.
6. D-Glyceraldehyde 3-phosphate <=> Glycerone phosphate. Reaction R01015 (PAAG_06460, PAAG_02585), as in step 5 of module M00001.
7. Glycerone phosphate + D-Glyceraldehyde 3-phosphate <=> D-Fructose 1,6-bisphosphate. Reaction R01068 (PAAG_06104, PAAG_01995), as in step 4 of module M00001.
8. D-Fructose 1,6-bisphosphate => D-Fructose 6-phosphate. D-Fructose 1,6-bisphosphate + H2O <=> D-Fructose 6-phosphate + Orthophosphate (R00762, EC 3.1.3.11). Catalysed by fructose-1,6-bisphosphatase I: PAAG_02682.

Pyruvate oxidation, pyruvate => acetyl-CoA (module M00307, complete in this genome):
1. Pyruvate + Thiamin diphosphate => 2-(alpha-Hydroxyethyl)thiamine diphosphate. Pyruvate + Thiamin diphosphate <=> 2-(alpha-Hydroxyethyl)thiamine diphosphate + CO2 (R00014, EC 1.2.4.1, 4.1.1.1). Catalysed by pyruvate dehydrogenase E1 component subunit alpha: PAAG_08295; pyruvate dehydrogenase E1 component subunit beta: PAAG_01534; pyruvate decarboxylase: PAAG_02512, PAAG_02050.
2. 2-(alpha-Hydroxyethyl)thiamine diphosphate + Enzyme N6-(lipoyl)lysine <=> [Dihydrolipoyllysine-residue acetyltransferase] S-acetyldihydrolipoyllysine + Thiamin diphosphate (R03270, EC 1.2.4.1). Catalysed by pyruvate dehydrogenase E1 component subunit alpha: PAAG_08295; pyruvate dehydrogenase E1 component subunit beta: PAAG_01534.
3. [Dihydrolipoyllysine-residue acetyltransferase] S-acetyldihydrolipoyllysine <=> Acetyl-CoA + Enzyme N6-(dihydrolipoyl)lysine. Acetyl-CoA + Enzyme N6-(dihydrolipoyl)lysine <=> CoA + [Dihydrolipoyllysine-residue acetyltransferase] S-acetyldihydrolipoyllysine (R02569, EC 2.3.1.12). Catalysed by pyruvate dehydrogenase E2 component (dihydrolipoyllysine-residue acetyltransferase): PAAG_00050 (PAAG_11035).
* Alternative to steps 1-3: Pyruvate => Acetyl-CoA. Pyruvate + CoA + NAD+ <=> Acetyl-CoA + CO2 + NADH + H+ (R00209, EC 1.2.1.104). Catalysed by pyruvate dehydrogenase E1 component subunit alpha: PAAG_08295; pyruvate dehydrogenase E1 component subunit beta: PAAG_01534; dihydrolipoyl dehydrogenase: PAAG_03330; pyruvate dehydrogenase E2 component (dihydrolipoyllysine-residue acetyltransferase): PAAG_00050.
4. Enzyme N6-(dihydrolipoyl)lysine <=> Enzyme N6-(lipoyl)lysine. Enzyme N6-(dihydrolipoyl)lysine + NAD+ <=> Enzyme N6-(lipoyl)lysine + NADH + H+ (R07618, EC 1.8.1.4). Catalysed by dihydrolipoyl dehydrogenase: PAAG_03330.

Further reactions:
* alpha-D-Glucose <=> beta-D-Glucose (R01602, EC 5.1.3.3). Catalysed by aldose 1-epimerase: PAAG_06057, PAAG_02103.
* beta-D-Glucose => beta-D-Glucose 6-phosphate. ATP + beta-D-Glucose <=> ADP + beta-D-Glucose 6-phosphate (R01600, EC 2.7.1.1). Catalysed by hexokinase: PAAG_06172, PAAG_01377, PAAG_01015.
* alpha-D-Glucose 6-phosphate <=> beta-D-Glucose 6-phosphate (R02739, EC 5.1.3.15, 5.3.1.9). Catalysed by glucose-6-phosphate 1-epimerase: PAAG_03243; glucose-6-phosphate isomerase: PAAG_06526.
* alpha-D-Glucose 6-phosphate <=> beta-D-Fructose 6-phosphate (R02740, EC 5.3.1.9). Catalysed by glucose-6-phosphate isomerase: PAAG_06526.
* Acetate => Acetyl-CoA. ATP + Acetate + CoA <=> AMP + Diphosphate + Acetyl-CoA (R00235, EC 6.2.1.1). Catalysed by acetyl-CoA synthetase: PAAG_02653.
* 2-(alpha-Hydroxyethyl)thiamine diphosphate => Acetaldehyde. Acetaldehyde + Thiamin diphosphate <=> 2-(alpha-Hydroxyethyl)thiamine diphosphate (R00755, EC 4.1.1.1). Catalysed by pyruvate decarboxylase: PAAG_02512, PAAG_02050.
* Acetaldehyde <=> Acetate. Acetaldehyde + NAD+ + H2O <=> Acetate + NADH + H+ (R00710, EC 1.2.1.3). Catalysed by aldehyde dehydrogenase (NAD+): PAAG_05249, PAAG_03221.
* Ethanol <=> Acetaldehyde. Ethanol + NADP+ <=> Acetaldehyde + NADPH + H+ (R00746, EC 1.1.1.2). Catalysed by alcohol dehydrogenase (NADP+): PAAG_02806, PAAG_06863.
* Ethanol <=> Acetaldehyde. Ethanol + NAD+ <=> Acetaldehyde + NADH + H+ (R00754, EC 1.1.1.1). Catalysed by S-(hydroxymethyl)glutathione dehydrogenase / alcohol dehydrogenase: PAAG_03774; alcohol dehydrogenase, propanol-preferring: PAAG_00403, PAAG_06715.
* D-Glucose 1-phosphate <=> alpha-D-Glucose 6-phosphate (R00959, EC 5.4.2.2). Catalysed by phosphoglucomutase: PAAG_03331, PAAG_02011 (PAAG_11415).

Compounds on the reference map, across all species:
Pyruvate; Acetyl-CoA; D-Glucose; Acetate; Oxaloacetate; Thiamin diphosphate; Phosphoenolpyruvate; Acetaldehyde; D-Fructose 6-phosphate; D-Glucose 1-phosphate; Glycerone phosphate; D-Glyceraldehyde 3-phosphate; (S)-Lactate; 3-Phospho-D-glycerate; beta-D-Glucose; 3-Phospho-D-glyceroyl phosphate; alpha-D-Glucose; D-Fructose 1,6-bisphosphate; Ethanol; 2-Phospho-D-glycerate; alpha-D-Glucose 6-phosphate; 2,3-Bisphospho-D-glycerate; beta-D-Glucose 6-phosphate; Salicin; 2-(alpha-Hydroxyethyl)thiamine diphosphate; Arbutin; Arbutin 6-phosphate; Salicin 6-phosphate; Enzyme N6-(lipoyl)lysine; Enzyme N6-(dihydrolipoyl)lysine; [Dihydrolipoyllysine-residue acetyltransferase] S-acetyldihydrolipoyllysine

Modules complete in this genome:
* Glycolysis, core module involving three-carbon compounds (M00002)
* Gluconeogenesis, oxaloacetate => fructose-6P (M00003)
* Glycolysis (Embden-Meyerhof pathway), glucose => pyruvate (M00001)
* Pyruvate oxidation, pyruvate => acetyl-CoA (M00307)

Related pathways:
* Citrate cycle (TCA cycle); Pentose phosphate pathway; Starch and sucrose metabolism; Pyruvate metabolism; Propanoate metabolism; Carbon fixation by Calvin cycle
